L-threonine biosynthesis in Aspergillus felis

Class: Amino-acid biosynthesis. Proteins placed by automatic annotation (unreviewed entries).

Sub-pathway: L-threonine from L-aspartate
Step 3 of 5: homoserine dehydrogenase (EC 1.1.1.3). Genes: CNMCM7691_002398 (A0A8H6UKM6)
  L-homoserine + NADP(+) = L-aspartate 4-semialdehyde + NADPH + H(+) [RHEA:15761]
Step 4 of 5: homoserine kinase (EC 2.7.1.39). Genes: CNMCM7691_003649 (A0A8H6UY32)
  L-homoserine + ATP = O-phospho-L-homoserine + ADP + H(+) [RHEA:13985]
Step 5 of 5: threonine synthase (EC 4.2.3.1). Genes: CNMCM7691_001357 (A0A8H6R058)
  O-phospho-L-homoserine + H2O = L-threonine + phosphate [RHEA:10840]
